Complex: Predicted complex ODAD1-TCF24
Organism: Homo sapiens
Complex Portal accession: CPX-16952

Components:
- TCF24 (Transcription factor 24, UniProt Q7RTU0)
- ODAD1 (Outer dynein arm-docking complex subunit 1, UniProt Q96M63)

hu.MAP: huMAP3_01044.1
Evidence: machine learning method evidence used in automatic assertion (ECO:0008004)